L-methionine biosynthesis via salvage pathway in Aerococcus agrisoli

Class: Amino-acid biosynthesis. Proteins placed by automatic annotation (unreviewed entries).

Other members. Genes: EF384_03690 (A0A3N4GNW1)
